Organism: Arthrobacter pityocampae. Proteins placed by automatic annotation (unreviewed entries).

Other members. Genes: prcA (C4K88_04625, A0A2S5IZE7), pafA (C4K88_04620, A0A2S5IZJ0), prcB (C4K88_04630, A0A2S5IZL1), pup (C4K88_04635, A0A2S5J0D5)

Pathway: proteasomal Pup-dependent pathway (protein degradation) in Arthrobacter pityocampae.
